# Sulfoquinovose metabolism - Ketogulonicigenium vulgare Y25
KEGG pathway kvu00566
Organism: Ketogulonicigenium vulgare Y25 (Prokaryotes > Bacteria > Alphaproteobacteria > Ketogulonicigenium)
Projected from a reference pathway through KEGG orthologs, so not all of it need apply to this organism.

## Reactions
* UDP-glucose => UDP-6-sulfoquinovose. UDP-glucose + Sulfite <=> UDP-6-sulfoquinovose + H2O (R05775, EC 3.13.1.1). Catalysed by UDP-sulfoquinovose synthase: EIO_0713.
* (2R)-3-Sulfolactate <=> 3-Sulfopyruvate. (2R)-3-Sulfolactate + NAD+ <=> 3-Sulfopyruvate + NADH + H+ (R07136, EC 1.1.1.37). Catalysed by malate dehydrogenase: EIO_0118.
